Cellular respiration > oxidative phosphorylation > NADH dehydrogenase complex > module N (electron input) > component NQO2
Allium sativum, MapMan bin assignment (PLAZA 5.0)

Identifier: 2.4.1.1.2
Parent bin: Cellular respiration > oxidative phosphorylation > NADH dehydrogenase complex > module N (electron input)

Genes assigned to this bin (1):
- Asa0G01471
